One subsystem of EMBL GEMs Ornithinibacillus halophilus IBRC M 10683, a genome-scale metabolic model of Ornithinibacillus halophilus IBRC M 10683: 3 reactions and 4 genes.
The model file names no subsystems; reactions are grouped by the subsystem or pathway that their identifiers have in BiGG, VMH, KEGG or MetaCyc, so a group may be only a fragment of its pathway.

reaction | equation | compartment | EC | gene rule | PMID
Betaine-aldehyde dehydrogenase | Betaine aldehyde + H2O + NAD+ → Glycine betaine + 2 H+ + NADH | cytosol | 1.2.1.8 | WP_072889481.1 or WP_072891942.1 | -
Glycine-cleavage complex | Glycine + H+ + Lipoylprotein → CO2 + S Aminomethyldihydrolipoylprotein | cytosol | 1.4.4.2 | WP_072887581.1 and WP_072887582.1 | -
Dihydrolipoamide dehydrogenase | NAD+ + Dihydrolipoyl carrier protein LarG → H+ + NADH + Lipoyl carrier protein LarG | cytosol | - | - | -

Subsystem: Glycine, serine and threonine metabolism